Organism: Oryza glaberrima
Source: PlantRegMap (part 7 of 9)

Genes with the motif in their promoter, continued:
ORGLA06G0111600, ORGLA06G0111900, ORGLA06G0112300, ORGLA06G0112500, ORGLA06G0112900, ORGLA06G0114200, ORGLA06G0115200, ORGLA06G0115400, ORGLA06G0116200, ORGLA06G0116800, ORGLA06G0117000, ORGLA06G0117500, ORGLA06G0117900, ORGLA06G0118000, ORGLA06G0118200, ORGLA06G0118300, ORGLA06G0118400, ORGLA06G0118800, ORGLA06G0118900, ORGLA06G0119300, ORGLA06G0120100, ORGLA06G0120200, ORGLA06G0120300, ORGLA06G0120500, ORGLA06G0121500,
ORGLA06G0121600, ORGLA06G0121800, ORGLA06G0122000, ORGLA06G0122100, ORGLA06G0123900, ORGLA06G0124200, ORGLA06G0124600, ORGLA06G0125400, ORGLA06G0126300, ORGLA06G0127400, ORGLA06G0127600, ORGLA06G0127700, ORGLA06G0128000, ORGLA06G0128300, ORGLA06G0128800, ORGLA06G0129100, ORGLA06G0130600, ORGLA06G0131000, ORGLA06G0131100, ORGLA06G0131300, ORGLA06G0131400, ORGLA06G0131600, ORGLA06G0131700, ORGLA06G0132500, ORGLA06G0132800,
ORGLA06G0132900, ORGLA06G0133000, ORGLA06G0133200, ORGLA06G0133400, ORGLA06G0134000, ORGLA06G0134400, ORGLA06G0134500, ORGLA06G0134700, ORGLA06G0134800, ORGLA06G0134900, ORGLA06G0135300, ORGLA06G0135900, ORGLA06G0136100, ORGLA06G0136800, ORGLA06G0137100, ORGLA06G0137400, ORGLA06G0138700, ORGLA06G0138900, ORGLA06G0139200, ORGLA06G0139400, ORGLA06G0139600, ORGLA06G0139700, ORGLA06G0140000, ORGLA06G0140200, ORGLA06G0140300,
ORGLA06G0140700, ORGLA06G0141000, ORGLA06G0141900, ORGLA06G0142600, ORGLA06G0142900, ORGLA06G0143000, ORGLA06G0143100, ORGLA06G0143400, ORGLA06G0143800, ORGLA06G0144500, ORGLA06G0144800, ORGLA06G0145200, ORGLA06G0145300, ORGLA06G0145700, ORGLA06G0145900, ORGLA06G0146000, ORGLA06G0146300, ORGLA06G0146800, ORGLA06G0146900, ORGLA06G0147000, ORGLA06G0147100, ORGLA06G0147400, ORGLA06G0147500, ORGLA06G0148200, ORGLA06G0148700,
ORGLA06G0149000, ORGLA06G0149100, ORGLA06G0149400, ORGLA06G0150200, ORGLA06G0150400, ORGLA06G0150600, ORGLA06G0150700, ORGLA06G0150800, ORGLA06G0151200, ORGLA06G0151600, ORGLA06G0151700, ORGLA06G0151800, ORGLA06G0152100, ORGLA06G0152200, ORGLA06G0152300, ORGLA06G0152400, ORGLA06G0152500, ORGLA06G0152600, ORGLA06G0152700, ORGLA06G0152900, ORGLA06G0153000, ORGLA06G0153500, ORGLA06G0153600, ORGLA06G0154300, ORGLA06G0154400,
ORGLA06G0154700, ORGLA06G0154800, ORGLA06G0155300, ORGLA06G0155500, ORGLA06G0155600, ORGLA06G0155700, ORGLA06G0156200, ORGLA06G0156500, ORGLA06G0156600, ORGLA06G0156700, ORGLA06G0156800, ORGLA06G0156900, ORGLA06G0157200, ORGLA06G0157400, ORGLA06G0158000, ORGLA06G0158100, ORGLA06G0158500, ORGLA06G0158600, ORGLA06G0158800, ORGLA06G0159000, ORGLA06G0159100, ORGLA06G0159500, ORGLA06G0160200, ORGLA06G0160700, ORGLA06G0161500,
ORGLA06G0161700, ORGLA06G0162000, ORGLA06G0162400, ORGLA06G0163400, ORGLA06G0163500, ORGLA06G0163600, ORGLA06G0163700, ORGLA06G0164000, ORGLA06G0164300, ORGLA06G0164800, ORGLA06G0165000, ORGLA06G0165500, ORGLA06G0165600, ORGLA06G0165800, ORGLA06G0165900, ORGLA06G0166000, ORGLA06G0166100, ORGLA06G0166200, ORGLA06G0166300, ORGLA06G0166400, ORGLA06G0166600, ORGLA06G0166800, ORGLA06G0166900, ORGLA06G0167000, ORGLA06G0167200,
ORGLA06G0167600, ORGLA06G0167700, ORGLA06G0168300, ORGLA06G0168400, ORGLA06G0168600, ORGLA06G0169100, ORGLA06G0169200, ORGLA06G0169500, ORGLA06G0169700, ORGLA06G0169800, ORGLA06G0170000, ORGLA06G0170200, ORGLA06G0170500, ORGLA06G0170600, ORGLA06G0170700, ORGLA06G0171700, ORGLA06G0171800, ORGLA06G0171900, ORGLA06G0172000, ORGLA06G0172500, ORGLA06G0173400, ORGLA06G0173900, ORGLA06G0174200, ORGLA06G0174300, ORGLA06G0174400,
ORGLA06G0174500, ORGLA06G0174600, ORGLA06G0174700, ORGLA06G0175100, ORGLA06G0175400, ORGLA06G0175700, ORGLA06G0175900, ORGLA06G0176000, ORGLA06G0176100, ORGLA06G0176700, ORGLA06G0176900, ORGLA06G0177100, ORGLA06G0177200, ORGLA06G0177500, ORGLA06G0177700, ORGLA06G0177800, ORGLA06G0177900, ORGLA06G0178000, ORGLA06G0178100, ORGLA06G0178200, ORGLA06G0178500, ORGLA06G0178600, ORGLA06G0179000, ORGLA06G0179500, ORGLA06G0179700,
ORGLA06G0179800, ORGLA06G0180200, ORGLA06G0180300, ORGLA06G0180600, ORGLA06G0180700, ORGLA06G0181400, ORGLA06G0181700, ORGLA06G0181800, ORGLA06G0181900, ORGLA06G0182000, ORGLA06G0182300, ORGLA06G0182400, ORGLA06G0182900, ORGLA06G0183300, ORGLA06G0183400, ORGLA06G0183600, ORGLA06G0183700, ORGLA06G0183800, ORGLA06G0183900, ORGLA06G0184300, ORGLA06G0184600, ORGLA06G0184800, ORGLA06G0185100, ORGLA06G0185200, ORGLA06G0185700,
ORGLA06G0186100, ORGLA06G0186600, ORGLA06G0186800, ORGLA06G0187000, ORGLA06G0187700, ORGLA06G0187800, ORGLA06G0188300, ORGLA06G0188600, ORGLA06G0188700, ORGLA06G0189000, ORGLA06G0189500, ORGLA06G0189600, ORGLA06G0189800, ORGLA06G0189900, ORGLA06G0190100, ORGLA06G0190300, ORGLA06G0190700, ORGLA06G0191400, ORGLA06G0191600, ORGLA06G0191700, ORGLA06G0192200, ORGLA06G0192500, ORGLA06G0192600, ORGLA06G0192900, ORGLA06G0193100,
ORGLA06G0193200, ORGLA06G0193300, ORGLA06G0194300, ORGLA06G0195100, ORGLA06G0195300, ORGLA06G0195400, ORGLA06G0195500, ORGLA06G0195700, ORGLA06G0196100, ORGLA06G0196200, ORGLA06G0196500, ORGLA06G0196600, ORGLA06G0196800, ORGLA06G0196900, ORGLA06G0197000, ORGLA06G0197100, ORGLA06G0197300, ORGLA06G0197400, ORGLA06G0197500, ORGLA06G0197800, ORGLA06G0198000, ORGLA06G0198100, ORGLA06G0198200, ORGLA06G0198700, ORGLA06G0199400,
ORGLA06G0199500, ORGLA06G0199600, ORGLA06G0199900, ORGLA06G0200100, ORGLA06G0200300, ORGLA06G0200600, ORGLA06G0200700, ORGLA06G0200900, ORGLA06G0201000, ORGLA06G0201500, ORGLA06G0201600, ORGLA06G0201800, ORGLA06G0201900, ORGLA06G0202000, ORGLA06G0202100, ORGLA06G0202200, ORGLA06G0202300, ORGLA06G0202400, ORGLA06G0202700, ORGLA06G0203900, ORGLA06G0204600, ORGLA06G0204700, ORGLA06G0204800, ORGLA06G0204900, ORGLA06G0205100,
ORGLA06G0205300, ORGLA06G0205400, ORGLA06G0207500, ORGLA06G0207600, ORGLA06G0207700, ORGLA06G0207900, ORGLA06G0208000, ORGLA06G0209000, ORGLA06G0209400, ORGLA06G0209700, ORGLA06G0209800, ORGLA06G0210000, ORGLA06G0210300, ORGLA06G0210500, ORGLA06G0210700, ORGLA06G0210800, ORGLA06G0211000, ORGLA06G0211200, ORGLA06G0211300, ORGLA06G0212000, ORGLA06G0212100, ORGLA06G0212200, ORGLA06G0213100, ORGLA06G0214200, ORGLA06G0214500,
ORGLA06G0214800, ORGLA06G0214900, ORGLA06G0215300, ORGLA06G0215500, ORGLA06G0216500, ORGLA06G0216700, ORGLA06G0216800, ORGLA06G0216900, ORGLA06G0217100, ORGLA06G0217200, ORGLA06G0217300, ORGLA06G0217400, ORGLA06G0218000, ORGLA06G0218300, ORGLA06G0218600, ORGLA06G0218700, ORGLA06G0219000, ORGLA06G0219100, ORGLA06G0219500, ORGLA06G0220000, ORGLA06G0220200, ORGLA06G0220500, ORGLA06G0220700, ORGLA06G0221200, ORGLA06G0221700,
ORGLA06G0221800, ORGLA06G0221900, ORGLA06G0222100, ORGLA06G0222500, ORGLA06G0222800, ORGLA06G0222900, ORGLA06G0223000, ORGLA06G0223400, ORGLA06G0223600, ORGLA06G0223700, ORGLA06G0223800, ORGLA06G0223900, ORGLA06G0224000, ORGLA06G0224200, ORGLA06G0224400, ORGLA06G0225000, ORGLA06G0225200, ORGLA06G0225900, ORGLA06G0226000, ORGLA06G0226500, ORGLA06G0226600, ORGLA06G0226700, ORGLA06G0226900, ORGLA06G0227000, ORGLA06G0227100,
ORGLA06G0227300, ORGLA06G0227400, ORGLA06G0227500, ORGLA06G0228100, ORGLA06G0228300, ORGLA06G0228500, ORGLA06G0228600, ORGLA06G0229000, ORGLA06G0229100, ORGLA06G0229500, ORGLA06G0229700, ORGLA06G0229800, ORGLA06G0230100, ORGLA06G0230300, ORGLA06G0230800, ORGLA06G0231000, ORGLA06G0231800, ORGLA06G0232000, ORGLA06G0232100, ORGLA06G0232500, ORGLA06G0232900, ORGLA06G0233000, ORGLA06G0233900, ORGLA06G0234000, ORGLA06G0234400,
ORGLA06G0234600, ORGLA06G0235100, ORGLA06G0235200, ORGLA06G0235400, ORGLA06G0235500, ORGLA06G0235800, ORGLA06G0236100, ORGLA06G0236200, ORGLA06G0236400, ORGLA06G0237700, ORGLA06G0238500, ORGLA06G0238700, ORGLA06G0239100, ORGLA06G0239400, ORGLA06G0239500, ORGLA06G0239600, ORGLA06G0240700, ORGLA06G0240900, ORGLA06G0241100, ORGLA06G0241500, ORGLA06G0242200, ORGLA06G0242800, ORGLA06G0244800, ORGLA06G0245500, ORGLA06G0246100,
ORGLA06G0246300, ORGLA06G0247400, ORGLA06G0247800, ORGLA06G0250200, ORGLA06G0250500, ORGLA06G0251700, ORGLA06G0251800, ORGLA06G0252400, ORGLA06G0252900, ORGLA06G0253000, ORGLA06G0253400, ORGLA06G0253700, ORGLA06G0254000, ORGLA06G0254900, ORGLA06G0255200, ORGLA06G0255600, ORGLA06G0255900, ORGLA06G0256200, ORGLA06G0256500, ORGLA06G0257000, ORGLA06G0257400, ORGLA06G0257500, ORGLA06G0257600, ORGLA06G0258000, ORGLA06G0258100,
ORGLA06G0264100, ORGLA06G0264700, ORGLA06G0264800, ORGLA06G0265300, ORGLA06G0265400, ORGLA06G0265500, ORGLA06G0265600, ORGLA06G0265700, ORGLA06G0265800, ORGLA06G0272700, ORGLA06G0272800, ORGLA06G0272900, ORGLA06G0273600, ORGLA06G0274500, ORGLA06G0274700, ORGLA06G0274800, ORGLA06G0274900, ORGLA06G0275100, ORGLA06G0275300, ORGLA06G0275900, ORGLA06G0276500, ORGLA06G0276800, ORGLA06G0277300, ORGLA06G0278800, ORGLA06G0279200,
ORGLA06G0281400, ORGLA06G0281600, ORGLA06G0281800, ORGLA06G0281900, ORGLA06G0282300, ORGLA06G0283200, ORGLA06G0284800, ORGLA06G0285800, ORGLA06G0286300, ORGLA06G0286500, ORGLA06G0286800, ORGLA06G0287000, ORGLA06G0287200, ORGLA06G0287300, ORGLA06G0287400, ORGLA06G0288000, ORGLA06G0288100, ORGLA06G0288200, ORGLA06G0288400, ORGLA06G0288500, ORGLA06G0288900, ORGLA06G0289000, ORGLA06G0289300, ORGLA06G0289900, ORGLA06G0290000,
ORGLA06G0290300, ORGLA06G0291300, ORGLA06G0291500, ORGLA06G0291900, ORGLA06G0292100, ORGLA06G0292200, ORGLA06G0292400, ORGLA06G0292900, ORGLA06G0293000, ORGLA06G0293800, ORGLA06G0293900, ORGLA06G0294000, ORGLA06G0294300, ORGLA06G0294600, ORGLA06G0294700, ORGLA06G0294900, ORGLA06G0295100, ORGLA06G0295600, ORGLA06G0296800, ORGLA06G0297100, ORGLA06G0297300, ORGLA06G0297400, ORGLA06G0297800, ORGLA06G0298000, ORGLA06G0298400,
ORGLA06G0298600, ORGLA06G0299000, ORGLA06G0301000, ORGLA06G0301700, ORGLA06G0302100, ORGLA07G0000200, ORGLA07G0000300, ORGLA07G0000900, ORGLA07G0001100, ORGLA07G0001200, ORGLA07G0001300, ORGLA07G0001500, ORGLA07G0001800, ORGLA07G0002000, ORGLA07G0002100, ORGLA07G0002400, ORGLA07G0002600, ORGLA07G0003000, ORGLA07G0003200, ORGLA07G0003500, ORGLA07G0003600, ORGLA07G0004300, ORGLA07G0004600, ORGLA07G0004700, ORGLA07G0004800,
ORGLA07G0004900, ORGLA07G0005600, ORGLA07G0005700, ORGLA07G0005800, ORGLA07G0006000, ORGLA07G0006200, ORGLA07G0006400, ORGLA07G0006500, ORGLA07G0006700, ORGLA07G0006900, ORGLA07G0007400, ORGLA07G0007500, ORGLA07G0007800, ORGLA07G0007900, ORGLA07G0008000, ORGLA07G0008300, ORGLA07G0008400, ORGLA07G0008500, ORGLA07G0008600, ORGLA07G0009100, ORGLA07G0009400, ORGLA07G0009700, ORGLA07G0010700, ORGLA07G0011400, ORGLA07G0011700,
ORGLA07G0011800, ORGLA07G0012700, ORGLA07G0013300, ORGLA07G0015000, ORGLA07G0015100, ORGLA07G0015200, ORGLA07G0015600, ORGLA07G0015800, ORGLA07G0015900, ORGLA07G0016300, ORGLA07G0016400, ORGLA07G0016500, ORGLA07G0016600, ORGLA07G0016900, ORGLA07G0017000, ORGLA07G0017100, ORGLA07G0017200, ORGLA07G0017300, ORGLA07G0018600, ORGLA07G0019500, ORGLA07G0019700, ORGLA07G0019900, ORGLA07G0020400, ORGLA07G0020500, ORGLA07G0020600,
ORGLA07G0020800, ORGLA07G0021300, ORGLA07G0021500, ORGLA07G0021600, ORGLA07G0021700, ORGLA07G0022300, ORGLA07G0022900, ORGLA07G0023300, ORGLA07G0023400, ORGLA07G0023500, ORGLA07G0023600, ORGLA07G0023700, ORGLA07G0023900, ORGLA07G0024000, ORGLA07G0024200, ORGLA07G0024300, ORGLA07G0024400, ORGLA07G0024500, ORGLA07G0024600, ORGLA07G0024800, ORGLA07G0025000, ORGLA07G0025100, ORGLA07G0025300, ORGLA07G0025700, ORGLA07G0025800,
ORGLA07G0026300, ORGLA07G0026400, ORGLA07G0027000, ORGLA07G0027200, ORGLA07G0027300, ORGLA07G0027400, ORGLA07G0027500, ORGLA07G0027600, ORGLA07G0028400, ORGLA07G0028800, ORGLA07G0028900, ORGLA07G0029100, ORGLA07G0029500, ORGLA07G0029600, ORGLA07G0029700, ORGLA07G0029800, ORGLA07G0029900, ORGLA07G0030000, ORGLA07G0030100, ORGLA07G0030500, ORGLA07G0030700, ORGLA07G0030800, ORGLA07G0030900, ORGLA07G0031300, ORGLA07G0031500,
ORGLA07G0031600, ORGLA07G0031700, ORGLA07G0032200, ORGLA07G0032300, ORGLA07G0032600, ORGLA07G0032700, ORGLA07G0032800, ORGLA07G0033000, ORGLA07G0033200, ORGLA07G0033400, ORGLA07G0033800, ORGLA07G0034000, ORGLA07G0034300, ORGLA07G0034500, ORGLA07G0034600, ORGLA07G0034800, ORGLA07G0034900, ORGLA07G0035000, ORGLA07G0035100, ORGLA07G0035300, ORGLA07G0035400, ORGLA07G0035500, ORGLA07G0035800, ORGLA07G0035900, ORGLA07G0036000,
ORGLA07G0036400, ORGLA07G0036900, ORGLA07G0037000, ORGLA07G0037500, ORGLA07G0037600, ORGLA07G0038000, ORGLA07G0038200, ORGLA07G0038500, ORGLA07G0038600, ORGLA07G0038800, ORGLA07G0038900, ORGLA07G0039000, ORGLA07G0039300, ORGLA07G0039400, ORGLA07G0039600, ORGLA07G0040000, ORGLA07G0040100, ORGLA07G0040200, ORGLA07G0040400, ORGLA07G0041000, ORGLA07G0041100, ORGLA07G0041300, ORGLA07G0041400, ORGLA07G0041600, ORGLA07G0041700,
ORGLA07G0041900, ORGLA07G0042000, ORGLA07G0042100, ORGLA07G0042200, ORGLA07G0042300, ORGLA07G0042500, ORGLA07G0042600, ORGLA07G0042700, ORGLA07G0042800, ORGLA07G0043100, ORGLA07G0043300, ORGLA07G0043500, ORGLA07G0043600, ORGLA07G0043700, ORGLA07G0043800, ORGLA07G0044000, ORGLA07G0044200, ORGLA07G0045100, ORGLA07G0045600, ORGLA07G0046300, ORGLA07G0047000, ORGLA07G0047100, ORGLA07G0047300, ORGLA07G0047400, ORGLA07G0047500,
ORGLA07G0047900, ORGLA07G0048000, ORGLA07G0048200, ORGLA07G0048800, ORGLA07G0048900, ORGLA07G0049200, ORGLA07G0049300, ORGLA07G0049400, ORGLA07G0049600, ORGLA07G0049900, ORGLA07G0050100, ORGLA07G0050400, ORGLA07G0050500, ORGLA07G0050600, ORGLA07G0050800, ORGLA07G0050900, ORGLA07G0051000, ORGLA07G0051100, ORGLA07G0051400, ORGLA07G0051500, ORGLA07G0051600, ORGLA07G0051700, ORGLA07G0052100, ORGLA07G0052200, ORGLA07G0052300,
ORGLA07G0052400, ORGLA07G0052500, ORGLA07G0052700, ORGLA07G0053200, ORGLA07G0053300, ORGLA07G0053500, ORGLA07G0053600, ORGLA07G0053800, ORGLA07G0054300, ORGLA07G0054400, ORGLA07G0054600, ORGLA07G0054700, ORGLA07G0054800, ORGLA07G0055000, ORGLA07G0055600, ORGLA07G0055700, ORGLA07G0055800, ORGLA07G0056000, ORGLA07G0056300, ORGLA07G0056400, ORGLA07G0056500, ORGLA07G0056600, ORGLA07G0056700, ORGLA07G0056900, ORGLA07G0057100,
ORGLA07G0057400, ORGLA07G0057600, ORGLA07G0058300, ORGLA07G0058500, ORGLA07G0059000, ORGLA07G0059400, ORGLA07G0059700, ORGLA07G0059800, ORGLA07G0060100, ORGLA07G0060300, ORGLA07G0060400, ORGLA07G0060500, ORGLA07G0060900, ORGLA07G0061400, ORGLA07G0061700, ORGLA07G0062400, ORGLA07G0062700, ORGLA07G0063000, ORGLA07G0063100, ORGLA07G0063700, ORGLA07G0063900, ORGLA07G0064200, ORGLA07G0064300, ORGLA07G0064400, ORGLA07G0064800,
ORGLA07G0065000, ORGLA07G0065200, ORGLA07G0065600, ORGLA07G0066400, ORGLA07G0066500, ORGLA07G0066600, ORGLA07G0066700, ORGLA07G0066800, ORGLA07G0066900, ORGLA07G0067000, ORGLA07G0067200, ORGLA07G0067300, ORGLA07G0067600, ORGLA07G0067700, ORGLA07G0067800, ORGLA07G0068600, ORGLA07G0069100, ORGLA07G0069300, ORGLA07G0070000, ORGLA07G0070500, ORGLA07G0070700, ORGLA07G0070800, ORGLA07G0070900, ORGLA07G0071000, ORGLA07G0071100,
ORGLA07G0071200, ORGLA07G0071400, ORGLA07G0071900, ORGLA07G0072100, ORGLA07G0072400, ORGLA07G0072500, ORGLA07G0072600, ORGLA07G0072900, ORGLA07G0073500, ORGLA07G0073800, ORGLA07G0074300, ORGLA07G0074400, ORGLA07G0074800, ORGLA07G0074900, ORGLA07G0075000, ORGLA07G0075200, ORGLA07G0075600, ORGLA07G0075700, ORGLA07G0075800, ORGLA07G0076400, ORGLA07G0077200, ORGLA07G0077400, ORGLA07G0078900, ORGLA07G0079100, ORGLA07G0079400,
ORGLA07G0080100, ORGLA07G0080700, ORGLA07G0080800, ORGLA07G0081100, ORGLA07G0081800, ORGLA07G0082600, ORGLA07G0082700, ORGLA07G0083600, ORGLA07G0083800, ORGLA07G0084500, ORGLA07G0084800, ORGLA07G0085100, ORGLA07G0085200, ORGLA07G0085300, ORGLA07G0085900, ORGLA07G0086200, ORGLA07G0086600, ORGLA07G0086900, ORGLA07G0087000, ORGLA07G0087300, ORGLA07G0087400, ORGLA07G0087700, ORGLA07G0087800, ORGLA07G0088200, ORGLA07G0088300,
ORGLA07G0088400, ORGLA07G0089000, ORGLA07G0089800, ORGLA07G0090200, ORGLA07G0090300, ORGLA07G0091100, ORGLA07G0091200, ORGLA07G0091400, ORGLA07G0091500, ORGLA07G0092400, ORGLA07G0092500, ORGLA07G0092700, ORGLA07G0092900, ORGLA07G0093100, ORGLA07G0093400, ORGLA07G0093500, ORGLA07G0093600, ORGLA07G0093700, ORGLA07G0094100, ORGLA07G0095100, ORGLA07G0095200, ORGLA07G0095600, ORGLA07G0095700, ORGLA07G0095900, ORGLA07G0096000,
ORGLA07G0096700, ORGLA07G0096800, ORGLA07G0097000, ORGLA07G0097200, ORGLA07G0097600, ORGLA07G0098000, ORGLA07G0098400, ORGLA07G0099000, ORGLA07G0099300, ORGLA07G0099400, ORGLA07G0099600, ORGLA07G0100400, ORGLA07G0101000, ORGLA07G0101300, ORGLA07G0101900, ORGLA07G0102200, ORGLA07G0102300, ORGLA07G0102400, ORGLA07G0102700, ORGLA07G0103000, ORGLA07G0103300, ORGLA07G0103400, ORGLA07G0103500, ORGLA07G0103600, ORGLA07G0104400,
ORGLA07G0105300, ORGLA07G0105600, ORGLA07G0106000, ORGLA07G0107000, ORGLA07G0107700, ORGLA07G0108000, ORGLA07G0109200, ORGLA07G0109900, ORGLA07G0110300, ORGLA07G0110400, ORGLA07G0110600, ORGLA07G0110700, ORGLA07G0110900, ORGLA07G0112400, ORGLA07G0112600, ORGLA07G0112900, ORGLA07G0113500, ORGLA07G0114100, ORGLA07G0115100, ORGLA07G0115200, ORGLA07G0115500, ORGLA07G0115700, ORGLA07G0116600, ORGLA07G0116800, ORGLA07G0117000,
ORGLA07G0117100, ORGLA07G0117300, ORGLA07G0117400, ORGLA07G0117500, ORGLA07G0117700, ORGLA07G0118000, ORGLA07G0118200, ORGLA07G0118400, ORGLA07G0118500, ORGLA07G0118600, ORGLA07G0118900, ORGLA07G0119400, ORGLA07G0119700, ORGLA07G0119900, ORGLA07G0120000, ORGLA07G0120600, ORGLA07G0120800, ORGLA07G0121600, ORGLA07G0121900, ORGLA07G0122400, ORGLA07G0122800, ORGLA07G0123000, ORGLA07G0123200, ORGLA07G0123800, ORGLA07G0123900,
ORGLA07G0124100, ORGLA07G0124300, ORGLA07G0124800, ORGLA07G0124900, ORGLA07G0125100, ORGLA07G0125200, ORGLA07G0127200, ORGLA07G0127600, ORGLA07G0127700, ORGLA07G0128100, ORGLA07G0128200, ORGLA07G0128600, ORGLA07G0128800, ORGLA07G0129000, ORGLA07G0129200, ORGLA07G0129500, ORGLA07G0129800, ORGLA07G0129900, ORGLA07G0130300, ORGLA07G0130400, ORGLA07G0130800, ORGLA07G0131000, ORGLA07G0131100, ORGLA07G0131200, ORGLA07G0131300,
ORGLA07G0131400, ORGLA07G0131700, ORGLA07G0131800, ORGLA07G0132100, ORGLA07G0132500, ORGLA07G0132600, ORGLA07G0132700, ORGLA07G0132800, ORGLA07G0132900, ORGLA07G0133000, ORGLA07G0133300, ORGLA07G0133600, ORGLA07G0134000, ORGLA07G0134100, ORGLA07G0134200, ORGLA07G0134300, ORGLA07G0134400, ORGLA07G0134700, ORGLA07G0134800, ORGLA07G0135900, ORGLA07G0137000, ORGLA07G0137500, ORGLA07G0137800, ORGLA07G0137900, ORGLA07G0139700,
ORGLA07G0139900, ORGLA07G0140300, ORGLA07G0140500, ORGLA07G0141200, ORGLA07G0141300, ORGLA07G0142100, ORGLA07G0142300, ORGLA07G0142800, ORGLA07G0142900, ORGLA07G0143000, ORGLA07G0143300, ORGLA07G0143400, ORGLA07G0143600, ORGLA07G0143800, ORGLA07G0144000, ORGLA07G0144200, ORGLA07G0144400, ORGLA07G0144600, ORGLA07G0144900, ORGLA07G0145200, ORGLA07G0145300, ORGLA07G0145400, ORGLA07G0145700, ORGLA07G0146700, ORGLA07G0146900,
ORGLA07G0147000, ORGLA07G0147400, ORGLA07G0148500, ORGLA07G0148900, ORGLA07G0149000, ORGLA07G0149100, ORGLA07G0149200, ORGLA07G0149500, ORGLA07G0149700, ORGLA07G0150100, ORGLA07G0150200, ORGLA07G0150300, ORGLA07G0150600, ORGLA07G0150700, ORGLA07G0151600, ORGLA07G0151700, ORGLA07G0151900, ORGLA07G0152700, ORGLA07G0153300, ORGLA07G0153400, ORGLA07G0153700, ORGLA07G0153900, ORGLA07G0154000, ORGLA07G0154100, ORGLA07G0154600,
ORGLA07G0154900, ORGLA07G0155000, ORGLA07G0155800, ORGLA07G0155900, ORGLA07G0156200, ORGLA07G0156400, ORGLA07G0156500, ORGLA07G0156600, ORGLA07G0156700, ORGLA07G0156900, ORGLA07G0157200, ORGLA07G0157300, ORGLA07G0157600, ORGLA07G0158200, ORGLA07G0158600, ORGLA07G0159400, ORGLA07G0160000, ORGLA07G0160100, ORGLA07G0160200, ORGLA07G0160300, ORGLA07G0160600, ORGLA07G0160700, ORGLA07G0161100, ORGLA07G0161500, ORGLA07G0161700,
ORGLA07G0161800, ORGLA07G0162100, ORGLA07G0162400, ORGLA07G0162600, ORGLA07G0163300, ORGLA07G0163400, ORGLA07G0163900, ORGLA07G0164100, ORGLA07G0164500, ORGLA07G0164600, ORGLA07G0164700, ORGLA07G0164800, ORGLA07G0164900, ORGLA07G0165000, ORGLA07G0165500, ORGLA07G0165700, ORGLA07G0165800, ORGLA07G0166200, ORGLA07G0166300, ORGLA07G0166700, ORGLA07G0166800, ORGLA07G0167000, ORGLA07G0167100, ORGLA07G0167200, ORGLA07G0167400,
ORGLA07G0167500, ORGLA07G0167600, ORGLA07G0167800, ORGLA07G0168000, ORGLA07G0168100, ORGLA07G0168400, ORGLA07G0168500, ORGLA07G0168800, ORGLA07G0168900, ORGLA07G0169100, ORGLA07G0169300, ORGLA07G0169500, ORGLA07G0169600, ORGLA07G0169800, ORGLA07G0169900, ORGLA07G0170200, ORGLA07G0170300, ORGLA07G0170400, ORGLA07G0170600, ORGLA07G0170900, ORGLA07G0171000, ORGLA07G0171400, ORGLA07G0171800, ORGLA07G0171900, ORGLA07G0172200,
ORGLA07G0172300, ORGLA07G0172400, ORGLA07G0172500, ORGLA07G0173000, ORGLA07G0173100, ORGLA07G0173400, ORGLA07G0174100, ORGLA07G0174300, ORGLA07G0174500, ORGLA07G0175100, ORGLA07G0175200, ORGLA07G0175500, ORGLA07G0175600, ORGLA07G0175700, ORGLA07G0176000, ORGLA07G0176700, ORGLA07G0176800, ORGLA07G0177400, ORGLA07G0177500, ORGLA07G0177600, ORGLA07G0177700, ORGLA07G0177900, ORGLA07G0178100, ORGLA07G0178200, ORGLA07G0178400,
ORGLA07G0178600, ORGLA07G0178700, ORGLA07G0178800, ORGLA07G0179100, ORGLA07G0179200, ORGLA07G0179400, ORGLA07G0179500, ORGLA07G0180200, ORGLA07G0180300, ORGLA07G0180400, ORGLA07G0181200, ORGLA07G0181900, ORGLA07G0182000, ORGLA07G0182200, ORGLA07G0182300, ORGLA07G0182400, ORGLA07G0182500, ORGLA07G0182600, ORGLA07G0182800, ORGLA07G0183100, ORGLA07G0183300, ORGLA07G0183600, ORGLA07G0183800, ORGLA07G0183900, ORGLA07G0184000,
ORGLA07G0184100, ORGLA07G0184800, ORGLA07G0185000, ORGLA07G0185200, ORGLA07G0185300, ORGLA07G0185400, ORGLA07G0185500, ORGLA07G0186100, ORGLA07G0186400, ORGLA07G0186500, ORGLA07G0186600, ORGLA07G0186900, ORGLA07G0187000, ORGLA07G0187100, ORGLA07G0187200, ORGLA07G0187300, ORGLA07G0187400, ORGLA07G0187600, ORGLA07G0187700, ORGLA07G0188100, ORGLA07G0188500, ORGLA07G0188600, ORGLA07G0188900, ORGLA07G0189100, ORGLA07G0189200,
ORGLA07G0189300, ORGLA07G0189400, ORGLA07G0189600, ORGLA07G0189800, ORGLA07G0190000, ORGLA07G0190300, ORGLA07G0190500, ORGLA07G0190700, ORGLA07G0191500, ORGLA07G0192000, ORGLA07G0192100, ORGLA07G0192600, ORGLA07G0192800, ORGLA07G0193000, ORGLA07G0193100, ORGLA07G0193300, ORGLA07G0193500, ORGLA07G0193600, ORGLA07G0193700, ORGLA07G0193800, ORGLA07G0193900, ORGLA07G0194000, ORGLA07G0194200, ORGLA07G0194300, ORGLA07G0194600,
ORGLA07G0195000, ORGLA07G0195300, ORGLA07G0195400, ORGLA07G0195600, ORGLA07G0195700, ORGLA07G0196000, ORGLA07G0196100, ORGLA07G0196200, ORGLA07G0196300, ORGLA07G0196600, ORGLA07G0196700, ORGLA07G0196800, ORGLA07G0196900, ORGLA07G0197200, ORGLA07G0197400, ORGLA07G0198900, ORGLA07G0199200, ORGLA07G0199300, ORGLA07G0199600, ORGLA07G0199700, ORGLA07G0199900, ORGLA07G0200600, ORGLA07G0200700, ORGLA07G0200800, ORGLA07G0201000,
ORGLA07G0201200, ORGLA07G0201400, ORGLA07G0201500, ORGLA07G0201600, ORGLA07G0201900, ORGLA07G0202300, ORGLA07G0202400, ORGLA07G0202800, ORGLA07G0202900, ORGLA07G0203000, ORGLA07G0203100, ORGLA07G0203400, ORGLA07G0203600, ORGLA07G0203800, ORGLA07G0204500, ORGLA07G0204700, ORGLA07G0204900, ORGLA07G0205000, ORGLA07G0205800, ORGLA07G0206400, ORGLA07G0206500, ORGLA07G0207400, ORGLA07G0207500, ORGLA07G0207700, ORGLA07G0207800,
ORGLA07G0207900, ORGLA07G0208200, ORGLA07G0208400, ORGLA07G0208500, ORGLA07G0208700, ORGLA07G0208900, ORGLA07G0209300, ORGLA07G0209500, ORGLA07G0209800, ORGLA07G0210000, ORGLA07G0210100, ORGLA07G0210300, ORGLA07G0210500, ORGLA07G0210800, ORGLA07G0211000, ORGLA07G0211100, ORGLA07G0211800, ORGLA07G0212000, ORGLA07G0213000, ORGLA07G0213100, ORGLA07G0213200, ORGLA07G0213400, ORGLA07G0213600, ORGLA07G0214200, ORGLA07G0214400,
ORGLA07G0214500, ORGLA07G0215300, ORGLA07G0215400, ORGLA07G0215700, ORGLA07G0215800, ORGLA07G0216400, ORGLA07G0216500, ORGLA07G0216600, ORGLA07G0216800, ORGLA07G0216900, ORGLA07G0217200, ORGLA07G0217300, ORGLA07G0218100, ORGLA07G0218700, ORGLA07G0219000, ORGLA07G0219100, ORGLA07G0219400, ORGLA07G0220000, ORGLA07G0220100, ORGLA07G0220600, ORGLA07G0221100, ORGLA07G0222200, ORGLA07G0222300, ORGLA07G0222400, ORGLA07G0222500,
ORGLA07G0222600, ORGLA07G0222800, ORGLA07G0223200, ORGLA07G0223300, ORGLA07G0223700, ORGLA07G0224000, ORGLA07G0224100, ORGLA07G0224400, ORGLA07G0224500, ORGLA07G0224800, ORGLA07G0224900, ORGLA07G0225000, ORGLA07G0225300, ORGLA07G0225400, ORGLA07G0227300, ORGLA07G0227500, ORGLA07G0227800, ORGLA07G0228000, ORGLA07G0228600, ORGLA07G0229400, ORGLA07G0229500, ORGLA07G0229700, ORGLA07G0230200, ORGLA07G0230800, ORGLA07G0230900,
ORGLA07G0231800, ORGLA07G0231900, ORGLA07G0232200, ORGLA07G0232700, ORGLA07G0232800, ORGLA07G0233100, ORGLA07G0233500, ORGLA07G0233700, ORGLA07G0234800, ORGLA07G0235000, ORGLA07G0235200, ORGLA07G0235300, ORGLA07G0235400, ORGLA07G0235500, ORGLA07G0235800, ORGLA07G0236000, ORGLA07G0236300, ORGLA07G0236500, ORGLA07G0236600, ORGLA07G0236900, ORGLA07G0238000, ORGLA07G0238400, ORGLA07G0238800, ORGLA07G0238900, ORGLA07G0239000,
ORGLA07G0240100, ORGLA07G0240400, ORGLA07G0241500, ORGLA07G0242000, ORGLA07G0242400, ORGLA07G0243300, ORGLA07G0243900, ORGLA07G0244400, ORGLA07G0244700, ORGLA07G0244900, ORGLA07G0245000, ORGLA07G0245500, ORGLA07G0245800, ORGLA07G0246000, ORGLA07G0246200, ORGLA07G0247000, ORGLA07G0247200, ORGLA07G0247300, ORGLA07G0247400, ORGLA07G0247700, ORGLA07G0247900, ORGLA07G0248300, ORGLA07G0248700, ORGLA07G0248900, ORGLA07G0249400,
ORGLA07G0249600, ORGLA07G0249900, ORGLA07G0250100, ORGLA07G0250300, ORGLA07G0250400, ORGLA07G0250800, ORGLA07G0251000, ORGLA07G0251100, ORGLA07G0251200, ORGLA07G0251400, ORGLA07G0251600, ORGLA07G0251700, ORGLA07G0251900, ORGLA07G0252800, ORGLA07G0252900, ORGLA07G0253000, ORGLA07G0253100, ORGLA07G0253600, ORGLA07G0253800, ORGLA07G0253900, ORGLA07G0254200, ORGLA07G0254300, ORGLA07G0254900, ORGLA07G0255000, ORGLA07G0255600,
ORGLA07G0255700, ORGLA07G0256200, ORGLA07G0256600, ORGLA07G0256900, ORGLA07G0257000, ORGLA07G0257100, ORGLA07G0257500, ORGLA07G0258100, ORGLA07G0258200, ORGLA07G0259100, ORGLA07G0259300, ORGLA07G0259500, ORGLA07G0259900, ORGLA07G0260000, ORGLA07G0260100, ORGLA07G0260200, ORGLA07G0260500, ORGLA07G0260600, ORGLA07G0260900, ORGLA07G0261000, ORGLA07G0261500, ORGLA07G0261700, ORGLA07G0262400, ORGLA07G0262600, ORGLA07G0262700,
ORGLA07G0262800, ORGLA07G0263000, ORGLA07G0263200, ORGLA07G0263600, ORGLA07G0264000, ORGLA07G0264100, ORGLA07G0264300, ORGLA07G0264500, ORGLA07G0264700, ORGLA07G0265200, ORGLA07G0265800, ORGLA07G0266000, ORGLA07G0266100, ORGLA07G0266200, ORGLA07G0267000, ORGLA07G0267200, ORGLA07G0267300, ORGLA07G0267500, ORGLA07G0268300, ORGLA07G0268600, ORGLA07G0268700, ORGLA07G0268800, ORGLA08G0000200, ORGLA08G0000300, ORGLA08G0000900,
ORGLA08G0001000, ORGLA08G0001200, ORGLA08G0001300, ORGLA08G0001400, ORGLA08G0002800, ORGLA08G0002900, ORGLA08G0003100, ORGLA08G0003300, ORGLA08G0003400, ORGLA08G0003500, ORGLA08G0003600, ORGLA08G0003700, ORGLA08G0003800, ORGLA08G0003900, ORGLA08G0004100, ORGLA08G0004200, ORGLA08G0004300, ORGLA08G0004400, ORGLA08G0004500, ORGLA08G0004900, ORGLA08G0005100, ORGLA08G0005200, ORGLA08G0005300, ORGLA08G0005400, ORGLA08G0005500,
ORGLA08G0005600, ORGLA08G0005800, ORGLA08G0005900, ORGLA08G0006100, ORGLA08G0006500, ORGLA08G0006700, ORGLA08G0006800, ORGLA08G0006900, ORGLA08G0007000, ORGLA08G0007100, ORGLA08G0007200, ORGLA08G0007300, ORGLA08G0007900, ORGLA08G0008000, ORGLA08G0008100, ORGLA08G0008500, ORGLA08G0008900, ORGLA08G0011100, ORGLA08G0011200, ORGLA08G0011300, ORGLA08G0011500, ORGLA08G0011700, ORGLA08G0012000, ORGLA08G0012100, ORGLA08G0012200

Regulon: ORGLA09G0098000 targets
